spermine biosynthesis

Organism: Zostera marina
Source: ZmarinaCyc enzyme list, placed on PMN pathways by enzyme name (computationally predicted pathway/genome database)

Identifier: ARGSPECAT-PWY
Pathway class: Amide, Amidine, Amine, and Polyamine Biosynthesis
Part of: superpathway of polyamine biosynthesis
Linked pathways: spermine -> β-alanine biosynthesis; S-adenosyl-L-methionine -> S-adenosyl-L-methionine biosynthesis; spermidine -> spermidine biosynthesis I
Evidence in the reference record: experimental
References: PMID 3157043, 9573363

Summary (from the reference record of this pathway):
General Information: The polyamines (the most common of which are putrescine, spermidine and spermine) are a group of positively charged organic polycations that are involved in many biological processes, including binding to nucleic acids, stabilizing membranes, and stimulating several enzymes. In plants, polyamines have been involved in senescence and morphogenesis [PMID 11537482]. Their specific molecular functions in vivo are however not yet fully understood. putrescine and spermidine are found in all life forms, and spermine is found mostly in eukaryotes. spermine is formed by the addition of a propylamine moiety to spermidine, catalyzed by an aminopropyltransferase termed spermine synthase. The propylamine group is transferred from S-adenosyl 3-(methylthio)propylamine, which is produced by the action of the pyruvoyl-containing enzyme adenosylmethionine decarboxylase. The other product of the aminopropyltransferase reaction is S-methyl-5'-thioadenosine (MTA), which is recycled back to L-methionine.

Steps:
1. S-adenosyl-L-methionine + H+ => S-adenosyl 3-(methylsulfanyl)propylamine + CO2 (EC 4.1.1.50; SAMDECARB-RXN)
   enzyme: S-adenosylmethionine decarboxylase, encoded by Zosma05g18550
2. spermidine + S-adenosyl 3-(methylsulfanyl)propylamine => H+ + spermine + S-methyl-5'-thioadenosine (EC 2.5.1.22; SPERMINE-SYNTHASE-RXN)
   enzyme: spermine synthase, encoded by Zosma05g06570, Zosma01g06300

Genes (3): Zosma05g18550, Zosma05g06570, Zosma01g06300
